Inositol phosphate metabolism - Terrihabitans soli
KEGG pathway tso00562
Organism: Terrihabitans soli (Prokaryotes > Bacteria > Alphaproteobacteria > Terrihabitans)
Projected from a reference pathway through KEGG orthologs, so not all of it need apply to this organism.
Class: Metabolism > Carbohydrate metabolism

## Reactions
  1D-myo-Inositol 3-phosphate => myo-Inositol. 1D-myo-Inositol 3-phosphate + H2O <=> myo-Inositol + Orthophosphate (R01187, EC 3.1.3.25). Catalysed by myo-inositol-1(or 4)-monophosphatase: suhB (IZ6_05860), IZ6_24080.
  Inositol 1-phosphate => myo-Inositol. Inositol 1-phosphate + H2O <=> myo-Inositol + Orthophosphate (R01185, EC 3.1.3.25). Catalysed by myo-inositol-1(or 4)-monophosphatase: suhB, IZ6_24080.
  3-Oxopropanoate => Acetyl-CoA. 3-Oxopropanoate + CoA + NAD+ <=> Acetyl-CoA + CO2 + NADH + H+ (R00705, EC 1.2.1.18, 1.2.1.27). Catalysed by malonate-semialdehyde dehydrogenase (acetylating) / methylmalonate-semialdehyde dehydrogenase: IZ6_01370.
  3-Oxopropanoate => Acetyl-CoA. 3-Oxopropanoate + CoA + NADP+ <=> Acetyl-CoA + CO2 + NADPH + H+ (R00706, EC 1.2.1.18). Catalysed by malonate-semialdehyde dehydrogenase (acetylating) / methylmalonate-semialdehyde dehydrogenase: IZ6_01370.
  Glycerone phosphate => D-Glyceraldehyde 3-phosphate. D-Glyceraldehyde 3-phosphate <=> Glycerone phosphate (R01015, EC 5.3.1.1). Catalysed by triosephosphate isomerase (TIM): tpiA (IZ6_17830).
  myo-Inositol 4-phosphate => myo-Inositol. myo-Inositol 4-phosphate + H2O <=> myo-Inositol + Orthophosphate (R01186, EC 3.1.3.25). Catalysed by myo-inositol-1(or 4)-monophosphatase: suhB, IZ6_24080.
  1-Keto-D-chiro-inositol <=> 2,4,6/3,5-Pentahydroxycyclohexanone (R09952, EC 5.3.99.11). Catalysed by 2-keto-myo-inositol isomerase: IZ6_06850, IZ6_06880.
